One subsystem of AGORA2 Lactobacillus kunkeei MP2, a genome-scale metabolic model of Lactobacillus kunkeei MP2, version 2.01: 11 reactions and 9 genes.
Reactions are grouped by the subsystem they have in other AGORA2 strains.

- chorismate + L-glutamine → 4-amino-4-deoxychorismate + L-glutamate in the cytoplasm. 4-amino-4-deoxychorismate synthase (EC 2.6.1.85), encoded by Lactobacillus_kunkeei_MP2__.RAST.CDS.712. MetaNetX MNXR30623.
- ATP + Dihydropteroate + L-glutamate → ADP + 7,8-Dihydrofolate + H+ + phosphate in the cytoplasm. dihydrofolate synthase (EC 6.3.2.12), encoded by Lactobacillus_kunkeei_MP2__.RAST.CDS.1445 and Lactobacillus_kunkeei_MP2__.RAST.CDS.1445. MetaNetX MNXR32670.
- 7,8-Dihydrofolate + NADP+ ⇌ Folate + NADPH in the cytoplasm. dihydrofolate reductase (EC 1.5.1.3), encoded by Lactobacillus_kunkeei_MP2__.RAST.CDS.1204. MetaNetX MNXR2269.
- 7,8-Dihydrofolate + H+ + NADPH ⇌ NADP+ + 5,6,7,8-Tetrahydrofolate in the cytoplasm. Dihydrofolate Reductase (EC 1.5.1.3), encoded by Lactobacillus_kunkeei_MP2__.RAST.CDS.1204. Rhea 15012; KEGG R00939; MetaNetX MNXR97401.
- ATP + L-glutamate + 5,6,7,8-Tetrahydrofolate → ADP + H+ + phosphate + Tetrahydrofolyl-[Glu](2) in the cytoplasm. TetrahydrofolateL-glutamate gamma-ligase (ADP-forming) (EC 6.3.2.17), encoded by Lactobacillus_kunkeei_MP2__.RAST.CDS.1445 and Lactobacillus_kunkeei_MP2__.RAST.CDS.1445. MetaNetX MNXR82872.
- ATP + Formate + 5,6,7,8-Tetrahydrofolate → 10-Formyltetrahydrofolate + ADP + phosphate in the cytoplasm. Formate-Tetrahydrofolate Ligase (EC 6.3.2.17), encoded by Lactobacillus_kunkeei_MP2__.RAST.CDS.1306. MetaNetX MNXR2319.
- 10-Formyltetrahydrofolate + ATP + 4 L-glutamate → 10-formyltetrahydrofolate-[Glu](5) + ADP + 3 H2O + H+ + phosphate in the cytoplasm. Folylpolyglutamate Synthetase (10Fthf) (EC 6.3.2.17), encoded by Lactobacillus_kunkeei_MP2__.RAST.CDS.1445 and Lactobacillus_kunkeei_MP2__.RAST.CDS.1445. MetaNetX MNXR81305.
- H2O + 5,10-Methenyltetrahydrofolate ⇌ 10-Formyltetrahydrofolate + H+ in the cytoplasm. Methenyltetrahydrofolate Cyclohydrolase (EC 3.5.4.9), encoded by Lactobacillus_kunkeei_MP2__.RAST.CDS.1306 or (Lactobacillus_kunkeei_MP2__.RAST.CDS.1248 and Lactobacillus_kunkeei_MP2__.RAST.CDS.1248). Rhea 23703; KEGG R01655; MetaNetX MNXR101748.
- 5-formyltetrahydrofolate(2-) + ATP → ADP + 5,10-Methenyltetrahydrofolate + phosphate in the cytoplasm. 5-Formethyltetrahydrofolate Cyclo-Ligase (EC 6.3.3.2), encoded by Lactobacillus_kunkeei_MP2__.RAST.CDS.1230. Rhea 10491; KEGG R02301; MetaNetX MNXR99668.
- 5,10-Methylenetetrahydrofolate + NADP+ ⇌ 5,10-Methenyltetrahydrofolate + NADPH in the cytoplasm. Methylenetetrahydrofolate Dehydrogenase (NADP) (EC 1.5.1.5), encoded by Lactobacillus_kunkeei_MP2__.RAST.CDS.1248 and Lactobacillus_kunkeei_MP2__.RAST.CDS.1248. Rhea 22815; KEGG R01220; MetaNetX MNXR101749.
- 5-Methyltetrahydrofolate + NADP+ ⇌ 2 H+ + 5,10-Methylenetetrahydrofolate + NADPH in the cytoplasm. methylenetetrahydrofolate reductase NADPH2 (EC 1.5.1.20), encoded by Lactobacillus_kunkeei_MP2__.RAST.CDS.619 or Lactobacillus_kunkeei_MP2__.RAST.CDS.558 or Lactobacillus_kunkeei_MP2__.RAST.CDS.783. MetaNetX MNXR3645.

Subsystem: Folate metabolism